Organism: Photobacterium aquimaris. Proteins placed by automatic annotation (unreviewed entries).

Sub-pathway: L-homoserine from L-aspartate
Step 1 of 3: aspartate kinase (EC 2.7.2.4). Genes: lysC_1 (PAQU9191_02427, A0A1Y6KYA4), lysC_2 (PAQU9191_02650, A0A1Y6L148)
  L-aspartate + ATP = 4-phospho-L-aspartate + ADP [RHEA:23776]
Step 1 of 3: aspartate kinase (EC 2.7.2.4); homoserine dehydrogenase (EC 1.1.1.3). Genes: metL (PAQU9191_02945, A0A1Y6KZQ1), thrA (PAQU9191_03083, A0A1Y6L024)
  L-aspartate + ATP = 4-phospho-L-aspartate + ADP [RHEA:23776]
  L-homoserine + NAD(+) = L-aspartate 4-semialdehyde + NADH + H(+) [RHEA:15757]
  L-homoserine + NADP(+) = L-aspartate 4-semialdehyde + NADPH + H(+) [RHEA:15761]
Step 2 of 3: aspartate-semialdehyde dehydrogenase (EC 1.2.1.11). Genes: asd1 (PAQU9191_02122, A0A1Y6KXW2), asd2 (PAQU9191_02217, A0A1Y6L025)
  L-aspartate 4-semialdehyde + phosphate + NADP(+) = 4-phospho-L-aspartate + NADPH + H(+) [RHEA:24284]

Sub-pathway: L-methionine from L-homocysteine (MetE route)
Step 1 of 1: 5-methyltetrahydropteroyltriglutamate--homocysteine S-methyltransferase (EC 2.1.1.14). Genes: metE (PAQU9191_01939, A0A1Y6KX08)
  5-methyltetrahydropteroyltri-L-glutamate + L-homocysteine = tetrahydropteroyltri-L-glutamate + L-methionine [RHEA:21196]

Sub-pathway: L-methionine from L-homocysteine (MetH route)
Step 1 of 1: methionine synthase (EC 2.1.1.13). Genes: metH (PAQU9191_02426, A0A1Y6L3G4)
  (6S)-5-methyl-5,6,7,8-tetrahydrofolate + L-homocysteine = (6S)-5,6,7,8-tetrahydrofolate + L-methionine [RHEA:11172]

Sub-pathway: O-succinyl-L-homoserine from L-homoserine
Step 1 of 1: homoserine O-succinyltransferase (EC 2.3.1.46). Genes: metA (PAQU9191_02424, A0A1B8I4Z1)
  L-homoserine + succinyl-CoA = O-succinyl-L-homoserine + CoA [RHEA:22008]

Pathway: L-methionine biosynthesis via de novo pathway (amino-acid biosynthesis) in Photobacterium aquimaris.
